MapMan bin: Protein biosynthesis > translation initiation > mRNA loading > eIF4F mRNA unwinding complex
Species: Quercus lobata
Database: MapMan bin assignment (PLAZA 5.0)
Identifier: 17.4.2.3
Parent bin: Protein biosynthesis > translation initiation > mRNA loading
Child terms with annotated genes: Protein biosynthesis > translation initiation > mRNA loading > eIF4F mRNA unwinding complex > component eIF4E (1); Protein biosynthesis > translation initiation > mRNA loading > eIF4F mRNA unwinding complex > component eIF4G (3)

Protein biosynthesis > translation initiation > mRNA loading > eIF4F mRNA unwinding complex > component eIF4E (1):
EIF4E

Protein biosynthesis > translation initiation > mRNA loading > eIF4F mRNA unwinding complex > component eIF4G (3):
LOC115986835, LOC115986935, QL04p027147
